Urate degradation in Burkholderia lata

Class: Purine metabolism. Proteins placed by automatic annotation (unreviewed entries).

Sub-pathway: (S)-allantoin from urate
Step 3 of 3: 2-oxo-4-hydroxy-4-carboxy-5-ureidoimidazoline decarboxylase (EC 4.1.1.97). Genes: Bcep18194_A5277 (Q39F95)
  5-hydroxy-2-oxo-4-ureido-2,5-dihydro-1H-imidazole-5-carboxylate + H(+) = (S)-allantoin + CO2 [RHEA:26301]

Not placed at a step:
Other members. Genes: Bcep18194_B2961 (Q390P4), Bcep18194_B1888 (Q394W4), Bcep18194_B1783 (Q395G4), Bcep18194_B1782 (Q395G5), Bcep18194_B1778 (Q395G9), Bcep18194_B1459 (Q396N8), Bcep18194_B1336 (Q397B1), Bcep18194_B1186 (Q397R1), Bcep18194_B0621 (Q399X6), Bcep18194_A6255 (Q39CG7), Bcep18194_A3914 (Q39J53), Bcep18194_C7653 (Q39LG9), Bcep18194_C7646 (Q39LH6), Bcep18194_C7643 (Q39LH9), Bcep18194_C7461 (Q39M11), Bcep18194_C6932 (Q39NI8)
